Serotonin biosynthesis in Anhinga rufa

Class: Aromatic compound metabolism. Proteins placed by automatic annotation (unreviewed entries).

Sub-pathway: serotonin from L-tryptophan
Step 1 of 2: tryptophan 5-monooxygenase (EC 1.14.16.4). Genes: Tph1 (ANHRUF_R04408, A0A7L3GQV2)
  (6R)-L-erythro-5,6,7,8-tetrahydrobiopterin + L-tryptophan + O2 = 5-hydroxy-L-tryptophan + (4aS,6R)-4a-hydroxy-L-erythro-5,6,7,8-tetrahydrobiopterin [RHEA:16709]
